# Photosynthesis > photophosphorylation > cytochrome b6/f complex > assembly > assembly factor (HCF222)

Organism: Physcomitrium patens
Source: MapMan bin assignment (MapMan store resource 542)

Genes assigned to this bin (1):
- pp3c7_870v3.1

Identifier: 1.1.2.9.4
Parent bin: Photosynthesis > photophosphorylation > cytochrome b6/f complex > assembly
